queuosine biosynthesis

Organism: Streptococcus pneumoniae TIGR4
Source: SPNE170187Cyc 17.0 (computationally predicted pathway/genome database)

Identifier: PWY-6700
Pathway class: Nucleic Acid Processing
Evidence: computational

Reaction steps:
1. preQ0 + 2 NADPH + 3 H+ => preQ1 + 2 NADP+ (EC 1.7.1.13; RXN0-4022)
   enzyme: 7-cyano-7-deazaguanine reductase, encoded by SP_1777; located in cytoplasm
2. a guanine34 in tRNA + preQ1 => a 7-aminomethyl-7-deazaguanosine34 in tRNA + guanine (EC 2.4.2.29; RXN0-1321)
   enzyme: queuine tRNA-ribosyltransferase, encoded by tgt (SP_2058); located in cytoplasm
3. a 7-aminomethyl-7-deazaguanosine34 in tRNA + S-adenosyl-L-methionine => an epoxyqueuosine34 in tRNA + adenine + L-methionine + 2 H+ (EC 2.4.99.17; RXN0-1342)
   enzyme: S-adenosylmethionine--tRNA ribosyltransferase-isomerase, encoded by queA (SP_1416); located in cytoplasm
4. an epoxyqueuosine34 in tRNA => queuosine at position 34 of a tRNA (EC 1.17.99.6; RXN-12104)
   no enzyme is linked to this step in the database

Genes (3): SP_1777, tgt, queA
